One subsystem of Gut microbiome atlas model msp_1716, a genome-scale metabolic model of unclassified Roseburia (metagenomic species pangenome msp_1716): 14 reactions.
The model file names no subsystems; reactions are grouped by the subsystem or pathway that their identifiers have in BiGG, VMH, KEGG or MetaCyc, so a group may be only a fragment of its pathway.

1. Acetate:CoA ligase (AMP-forming), EC 6.2.1.1
   ATP + CoA + Acetate + H+ → PPi + AMP + Acetyl-CoA  (cytosol)

2. acetyl-CoA:enzyme N6-(dihydrolipoyl)lysine S-acetyltransferase, EC 2.3.1.12
   Acetyl-CoA + Dihydrolipoamide ⇌ CoA + S-Acetyldihydrolipoamide  (cytosol)

3. ATP:oxaloacetate carboxy-lyase (transphosphorylating), EC 4.1.1.49
   ATP + Oxaloacetate + H+ → ADP + CO2 + Phosphoenolpyruvate  (cytosol)

4. ATP:pyruvate O2-phosphotransferase, EC 2.7.1.40
   ADP + Phosphoenolpyruvate → ATP + Pyruvate  (cytosol)

5. pyruvate:thiamin diphosphate acetaldehydetransferase, EC 1.2.4.1, 2.2.1.6, 4.1.1.1
   Pyruvate + TPP + H+ → CO2 + 2-Hydroxyethyl-ThPP  (cytosol)

6. (S)-Lactate:NAD+ oxidoreductase, EC 1.1.1.27
   NADH + Pyruvate + H+ → NAD + L-Lactate  (cytosol)

7. 2-Phospho-D-glycerate hydro-lyase, EC 4.2.1.11
   2-Phospho-D-glycerate ⇌ H2O + Phosphoenolpyruvate  (cytosol)

8. Ethanol:NAD+ oxidoreductase, EC 1.1.1.1, 1.1.1.71
   NAD + Ethanol ⇌ NADH + H+ + Acetaldehyde  (cytosol)

9. alpha-D-Glucose 1-phosphate 1,6-phosphomutase, EC 5.4.2.2, 5.4.2.5
   Glucose-1-phosphate ⇌ D-glucose-6-phosphate  (cytosol)

10. alpha-D-Glucose 6-phosphate ketol-isomerase, EC 5.1.3.15, 5.3.1.9
   D-glucose-6-phosphate ⇌ beta-D-Glucose 6-phosphate  (cytosol)

11. beta-D-Glucose 6-phosphate ketol-isomerase, EC 5.3.1.9
   beta-D-Glucose 6-phosphate ⇌ D-fructose-6-phosphate  (cytosol)

12. 2-Phospho-D-glycerate 2,3-phosphomutase, EC 5.4.2.1, 5.4.2.4
   2-Phospho-D-glycerate ⇌ 3-Phosphoglycerate  (cytosol)

13. alpha-D-Glucose 1-epimerase, EC 5.1.3.3
   D-Glucose ⇌ beta-D-Glucose  (cytosol)

14. ATP:D-glucose 6-phosphotransferase, EC 2.7.1.1, 2.7.1.2
   ATP + beta-D-Glucose → ADP + beta-D-Glucose 6-phosphate  (cytosol)

Subsystem: Glycolysis / Gluconeogenesis